# Klebsiella variicola 353

Carbohydrate-active enzymes of this genome, by CAZy family (locus or protein name [GenBank protein]).
Taxonomy ID: 244366
Lineage: cellular organisms; Bacteria; Pseudomonadati; Pseudomonadota; Gammaproteobacteria; Enterobacterales; Enterobacteriaceae; Klebsiella; Klebsiella pneumoniae complex
Glycoside Hydrolases (GH) in 70 proteins; GlycosylTransferases (GT) in 43 proteins; Polysaccharide Lyases (PL) in 1 proteins; Carbohydrate Esterases (CE) in 5 proteins; Carbohydrate-Binding Modules (CBM) in 12 proteins

GH1 (8): U1R81_12005 [WRP39823.1]; U1R81_08265 (AscB) [WRP39180.1]; U1R81_05780 [WRP38729.1]; U1R81_06905 [WRP38930.1]; U1R81_04830 [WRP38553.1]; U1R81_18800 [WRP36006.1]; U1R81_05865 [WRP38746.1]; U1R81_04290 (BglA) [WRP38456.1]
GH2 (3): U1R81_30000 (LacZ) [WRP40925.1]; U1R81_14005 [WRP40185.1]; U1R81_15720 [WRP35442.1]
GH3 (2): U1R81_08305 (BglX) [WRP39188.1]; U1R81_17445 (NagZ) [WRP35759.1]
GH4 (5): U1R81_13555 [WRP40100.1]; U1R81_16215 [WRP35533.1]; U1R81_00425 [WRP37736.1]; U1R81_00075 [WRP37675.1]; U1R81_25920 [WRP37291.1]
GH5+CBM35 (1): U1R81_05775 [WRP38728.1]
GH8 (2): U1R81_01095 [WRP37860.1]; U1R81_01135 (BcsZ) [WRP37868.1]
GH13 (4): U1R81_09350 (AmyA) [WRP39367.1]; U1R81_12645 [WRP39937.1]; U1R81_25200 (TreC) [WRP37160.1]; U1R81_00855 [WRP37816.1]
GH18 (1): U1R81_16385 [WRP35566.1]
GH19 (1): U1R81_06290 [WRP38819.1]
GH23 (6): U1R81_21175 [WRP40422.1]; U1R81_09985 (EmtA) [WRP39477.1]; U1R81_04025 (MltC) [WRP40230.1]; U1R81_26220 [WRP37346.1]; U1R81_06635 (MltF) [WRP38878.1]; U1R81_24125 (SltY) [WRP36970.1]
GH23+CBM50+CBM50 (1): U1R81_22890 (MltD) [WRP36743.1]
GH24 (4): U1R81_20920 [WRP40420.1]; U1R81_15180 [WRP35339.1]; U1R81_21260 [WRP36445.1]; U1R81_17115 [WRP35697.1]
GH31 (2): U1R81_00415 (YicI) [WRP37734.1]; U1R81_18775 [WRP36002.1]
GH32 (2): U1R81_04770 [WRP40242.1]; U1R81_20570 [WRP36318.1]
GH33 (1): U1R81_13880 [WRP40164.1]
GH36 (1): U1R81_27555 [WRP37578.1]
GH37 (2): U1R81_10005 [WRP39481.1]; U1R81_01195 [WRP37880.1]
GH42 (2): U1R81_25390 [WRP37198.1]; U1R81_21715 [WRP36525.1]
GH43 (1): U1R81_23465 [WRP36843.1]
GH43+CBM91 (2): U1R81_24910 [WRP37110.1]; U1R81_03045 [WRP38226.1]
GH53 (1): U1R81_21720 [WRP36526.1]
GH77 (1): U1R81_01640 (MalQ) [WRP37962.1]
GH78 (1): U1R81_12395 [WRP39894.1]
GH91 (1): U1R81_27525 [WRP37574.1]
GH102 (1): U1R81_05265 (MltA) [WRP38634.1]
GH103 (1): U1R81_05965 (MltB) [WRP38765.1]
GH105 (1): U1R81_09515 [WRP39391.1]
GH186 (2): U1R81_12095 [WRP39838.1]; U1R81_17650 (MdoG) [WRP35796.1]
GHnc (5): U1R81_29100 (fragment) [WRP40551.1]; U1R81_03825 [WRP38371.1]; U1R81_15885 [WRP35471.1]; U1R81_00860 [WRP37817.1]; U1R81_17490 (YceG) [WRP35767.1]
GT2 (13): U1R81_08725 [WRP39263.1]; U1R81_00730 [WRP40493.1]; U1R81_08600 [WRP39238.1]; U1R81_08620 [WRP39242.1]; U1R81_08720 [WRP39262.1]; U1R81_01330 (ArnC) [WRP37902.1]; U1R81_01125 (BcsA) [WRP37866.1]; U1R81_00655 [WRP37779.1]; U1R81_00665 [WRP37781.1]; U1R81_15690 [WRP35436.1]; U1R81_01075 (BcsA) [WRP37856.1]; U1R81_25870 (PgaC) [WRP37282.1]; U1R81_17645 (MdoH) [WRP35795.1]
GT4 (3): U1R81_08605 [WRP39239.1]; U1R81_00670 [WRP37782.1]; U1R81_00675 [WRP37783.1]
GT5 (1): U1R81_01585 (GlgA) [WRP37951.1]
GT9 (5): U1R81_16665 [WRP40374.1]; U1R81_00690 [WRP37786.1]; U1R81_00710 (RfaF) [WRP37790.1]; U1R81_00705 (RfaC) [WRP37789.1]; U1R81_00680 (RfaQ) [WRP37784.1]
GT19 (1): U1R81_23045 (LpxB) [WRP36766.1]
GT20 (1): U1R81_09500 (OtsA) [WRP39388.1]
GT26 (1): U1R81_27070 (WecG) [WRP37493.1]
GT28 (1): U1R81_23565 (MurG) [WRP36863.1]
GT30 (1): U1R81_00660 (WaaA) [WRP37780.1]
GT35 (3): U1R81_01590 (GlgP) [WRP37952.1]; U1R81_01635 (MalP) [WRP37961.1]; U1R81_17995 [WRP35858.1]
GT51 (4): U1R81_23200 (MrcB) [WRP36795.1]; U1R81_06780 (PbpC) [WRP38906.1]; U1R81_02510 (MtgA) [WRP38128.1]; U1R81_01735 (MrcA) [WRP37981.1]
GT56 (1): U1R81_27080 [WRP37495.1]
GT73 (1): U1R81_00700 [WRP37788.1]
GT83 (1): U1R81_01345 (ArnT) [WRP37905.1]
GT119 (2): U1R81_19770 (MrdB) [WRP36168.1]; U1R81_23570 (FtsW) [WRP36864.1]
GT120 (1): U1R81_27075 (WzyE) [WRP37494.1]
GT121 (1): U1R81_00695 [WRP37787.1]
GTnc (2): U1R81_08610 [WRP39240.1]; U1R81_08615 [WRP39241.1]
PL22 (1): U1R81_04740 [WRP38538.1]
CE4 (1): U1R81_12890 (PuuE) [WRP39980.1]
CE4+GH153 (1): U1R81_25865 (PgaB) [WRP37281.1]
CE8 (1): U1R81_19100 [WRP36065.1]
CE9 (1): U1R81_19610 (NagA) [WRP36146.1]
CE11 (1): U1R81_23535 (LpxC) [WRP36857.1]
CBM34+GH13 (1): U1R81_22165 (MalZ) [WRP36612.1]
CBM41+CBM48+GH13 (1): U1R81_23215 (PulA) [WRP36798.1]
CBM48+GH13 (2): U1R81_01570 (GlgB) [WRP37948.1]; U1R81_01575 (GlgX) [WRP37949.1]
CBM50 (3): U1R81_09605 (MepM) [WRP39408.1]; U1R81_04365 (ActS) [WRP38470.1]; U1R81_05605 (NlpD) [WRP38695.1]